# Base excision repair - Phytophthora sojae
KEGG pathway psoj03410
Organism: Phytophthora sojae (Eukaryotes > Protists > Stramenopiles > Oomycetes)
The steps and any description are KEGG's general ones. This genome's genes are matched to them by orthology.
Class: Genetic Information Processing > Replication and repair

Genes
PHYSODRAFT_408364: hypothetical protein [K01142; EC 3.1.11.2]
PHYSODRAFT_310598: hypothetical protein [K02324; EC 2.7.7.7]
PHYSODRAFT_478820: hypothetical protein [K02325; EC 2.7.7.7]
PHYSODRAFT_407629: hypothetical protein [K02326; EC 2.7.7.7]
PHYSODRAFT_532354: hypothetical protein [K02327; EC 2.7.7.7]
PHYSODRAFT_254404: hypothetical protein [K02328]
PHYSODRAFT_309246: hypothetical protein [K03512; EC 2.7.7.7, 4.2.99.-]
PHYSODRAFT_528973: hypothetical protein [K03575; EC 3.2.2.31]
PHYSODRAFT_347255: hypothetical protein [K03648; EC 3.2.2.27]
PHYSODRAFT_294028: hypothetical protein [K04799; EC 3.1.-.-]
PHYSODRAFT_350409: proliferating cell nuclear antigen [K04802]
PHYSODRAFT_493360: hypothetical protein [K07759; EC 3.2.1.143]
PHYSODRAFT_475692: hypothetical protein [K08073; EC 3.1.3.32, 2.7.1.78]
PHYSODRAFT_304972: hypothetical protein [K10754]
PHYSODRAFT_332696: hypothetical protein [K10755]
PHYSODRAFT_551952: hypothetical protein [K10755]
PHYSODRAFT_340838: hypothetical protein [K10756]
PHYSODRAFT_478985: hypothetical protein [K10773; EC 3.2.2.-, 4.2.99.18]
PHYSODRAFT_561415: hypothetical protein [K10773; EC 3.2.2.-, 4.2.99.18]
PHYSODRAFT_337921: hypothetical protein [K10798; EC 2.4.2.-]
PHYSODRAFT_352149: hypothetical protein [K10798; EC 2.4.2.-]
PHYSODRAFT_520913: hypothetical protein [K10798; EC 2.4.2.-]
PHYSODRAFT_505563: hypothetical protein [K10862; EC 3.1.4.-]
